LOC_Os06g43090 targets
Oryza sativa Japonica Group, PlantRegMap

Genes with the motif in their promoter (495):
LOC_Os04g12440 LOC_Os05g20750 LOC_Os01g02334 LOC_Os11g31110 LOC_Os10g36050 LOC_Os09g36240 LOC_Os03g35520 LOC_Os04g59000 LOC_Os05g05710 LOC_Os11g08900 LOC_Os09g13280 LOC_Os02g28370 LOC_Os02g10440 LOC_Os01g36320 LOC_Os02g26310 LOC_Os10g40520 LOC_Os01g55130 LOC_Os11g03794 LOC_Os07g29350 LOC_Os01g34760 LOC_Os04g03280 LOC_Os09g08990 LOC_Os02g18710 LOC_Os10g17400 LOC_Os03g32820
LOC_Os01g61220 LOC_Os09g14019 LOC_Os08g16230 LOC_Os05g20900 LOC_Os11g20520 LOC_Os03g39129 LOC_Os03g08240 LOC_Os02g54560 LOC_Os06g30520 LOC_Os10g41290 LOC_Os09g10054 LOC_Os02g53160 LOC_Os01g12540 LOC_Os06g47000 LOC_Os04g02240 LOC_Os09g03100 LOC_Os01g01150 LOC_Os04g54780 LOC_Os06g20340 LOC_Os09g03530 LOC_Os06g34540 LOC_Os07g18720 LOC_Os12g22170 LOC_Os06g20580 LOC_Os08g34590
LOC_Os11g25370 LOC_Os08g04620 LOC_Os08g07080 LOC_Os03g62240 LOC_Os11g37180 LOC_Os12g26850 LOC_Os03g41280 LOC_Os08g13040 LOC_Os10g18920 LOC_Os05g43780 LOC_Os07g13370 KIN7J LOC_Os12g24400 LOC_Os05g08130 LOC_Os02g46410 LOC_Os11g45250 LOC_Os02g20120 LOC_Os08g20060 LOC_Os02g30114 LOC_Os01g74280 LOC_Os01g35990 LOC_Os04g47770 LOC_Os08g19710 LOC_Os10g18704 LOC_Os12g04070
LOC_Os04g27690 LOC_Os11g40320 LOC_Os12g10060 LOC_Os02g49810 LOC_Os05g41790 LOC_Os06g33030 LOC_Os06g35130 LOC_Os08g15990 LOC_Os08g32150 LOC_Os04g03640 LOC_Os12g04510 LOC_Os03g61590 LOC_Os04g22850 LOC_Os02g51250 LOC_Os04g32440 LOC_Os07g18120 LOC_Os03g08520 LOC_Os09g18450 LOC_Os02g13790 LOC_Os02g36650 LOC_Os04g14280 LOC_Os01g24230 LOC_Os07g18370 LOC_Os04g30620 LOC_Os06g02730
LOC_Os07g45630 LOC_Os11g05630 LOC_Os09g06340 LOC_Os01g04130 LOC_Os02g54690 LOC_Os10g08530 LOC_Os03g21000 LOC_Os12g33730 LOC_Os10g26270 LOC_Os06g05520 LOC_Os12g31980 LOC_Os08g18180 LOC_Os08g17490 LOC_Os09g01910 LOC_Os04g30230 LOC_Os04g10110 LOC_Os07g45450 LOC_Os01g01140 LOC_Os02g20100 LOC_Os01g41630 LOC_Os08g42040 LOC_Os02g56080 LOC_Os09g17329 LOC_Os12g32374 LOC_Os10g12620
LOC_Os10g14830 LOC_Os12g22330 LOC_Os03g47693 LOC_Os07g30660 LOC_Os03g55645 LOC_Os10g24360 LOC_Os10g05750 LOC_Os10g11600 LOC_Os04g45940 LOC_Os06g20560 LOC_Os12g44320 LOC_Os09g28390 LOC_Os02g01240 LOC_Os01g22030 LOC_Os12g09820 LOC_Os04g56330 LOC_Os10g07558 LOC_Os12g27190 LOC_Os12g15130 LOC_Os01g73940 LOC_Os10g39620 LOC_Os12g29120 LOC_Os06g39060 LOC_Os07g10040 LOC_Os02g48390
LOC_Os06g44030 LOC_Os12g03650 LOC_Os11g32710 LOC_Os09g07730 LOC_Os12g12460 LOC_Os07g24980 LOC_Os07g15870 LOC_Os11g03150 LOC_Os10g10244 LOC_Os09g08850 LOC_Os03g16690 LOC_Os07g34770 LOC_Os05g22700 LOC_Os03g11030 LOC_Os12g01890 LOC_Os05g15390 LOC_Os05g12030 LOC_Os07g03440 LOC_Os04g26610 LOC_Os01g33150 LOC_Os01g37360 LOC_Os12g22550 LOC_Os02g34910 LOC_Os11g40564 LOC_Os02g01245
LOC_Os06g28570 LOC_Os04g26710 LOC_Os11g22330 LOC_Os05g18010 LOC_Os11g25310 LOC_Os07g43316 LOC_Os08g19230 LOC_Os07g07690 LOC_Os07g20135 LOC_Os09g10340 LOC_Os01g21690 LOC_Os05g14690 LOC_Os01g24780 LOC_Os10g42670 LOC_Os05g16280 LOC_Os01g57670 LOC_Os06g34290 LOC_Os05g23500 LOC_Os12g38590 LOC_Os01g35800 LOC_Os10g42260 LOC_Os09g34920 LOC_Os10g05140 LOC_Os06g40740 LOC_Os10g18630
LOC_Os01g67600 LOC_Os06g49670 LOC_Os03g60900 LOC_Os05g17920 LOC_Os02g47880 LOC_Os06g14700 LOC_Os06g13290 LOC_Os05g26160 LOC_Os12g08110 LOC_Os07g11840 LOC_Os05g28330 LOC_Os03g13490 LOC_Os01g16170 LOC_Os02g57450 LOC_Os05g06940 LOC_Os09g32290 LOC_Os11g23210 LOC_Os07g26840 LOC_Os02g46180 LOC_Os04g07240 LOC_Os05g08320 LOC_Os08g17580 LOC_Os01g71780 LOC_Os02g14400 LOC_Os12g42140
LOC_Os06g20620 LOC_Os08g10880 LOC_Os08g34220 LOC_Os12g40840 LOC_Os06g15090 LOC_Os03g26690 LOC_Os03g12030 LOC_Os04g50960 LOC_Os04g03970 LOC_Os06g10660 LOC_Os04g20720 LOC_Os12g42470 LOC_Os01g72520 LOC_Os08g19170 LOC_Os08g06100 LOC_Os10g10744 LOC_Os12g24820 LOC_Os06g46260 LOC_Os06g39560 LOC_Os08g22028 LOC_Os05g20270 LOC_Os11g32620 LOC_Os09g31490 LOC_Os02g39810 LOC_Os11g25660
LOC_Os05g22730 LOC_Os02g24850 LOC_Os05g13910 LOC_Os05g13830 LOC_Os04g25670 LOC_Os09g11480 LOC_Os06g14870 LOC_Os01g03680 LOC_Os01g67750 LOC_Os03g39960 LOC_Os10g34570 LOC_Os02g46260 LOC_Os09g07880 LOC_Os12g26280 LOC_Os05g35500 LOC_Os07g18900 LOC_Os04g28350 LOC_Os11g08720 LOC_Os11g44530 LOC_Os01g39480 LOC_Os06g14170 LOC_Os11g08889 LOC_Os03g41624 LOC_Os08g30960 LOC_Os02g46400
LOC_Os11g18270 LOC_Os10g13840 LOC_Os01g58022 LOC_Os01g27210 LOC_Os01g40780 LOC_Os03g14110 LOC_Os02g26280 LOC_Os05g20280 LOC_Os05g24560 LOC_Os12g19420 LOC_Os05g38350 LOC_Os05g39250 LOC_Os12g03770 LOC_Os05g06970 LOC_Os02g18470 LOC_Os06g10200 LOC_Os03g20930 LOC_Os07g06410 LOC_Os01g46940 LOC_Os04g04470 LOC_Os02g05170 LOC_Os12g03690 LOC_Os04g20140 LOC_Os08g20140 LOC_Os01g19610
LOC_Os05g13640 LOC_Os09g12500 LOC_Os02g51770 LOC_Os01g55720 LOC_Os04g11410 LOC_Os10g06350 LOC_Os04g46720 LOC_Os05g20530 LOC_Os03g34102 LOC_Os10g26230 LOC_Os06g41760 LOC_Os06g16760 LOC_Os06g27630 LOC_Os12g20169 LOC_Os09g06260 LOC_Os05g33680 LOC_Os03g63400 LOC_Os07g32430 LOC_Os11g24080 LOC_Os07g20900 LOC_Os04g21820 LOC_Os01g38680 LOC_Os10g03380 LOC_Os03g13380 LOC_Os03g52100
LOC_Os12g25520 LOC_Os09g25510 LOC_Os04g56320 LOC_Os08g30970 LOC_Os03g16780 LOC_Os11g17850 LOC_Os07g22170 LOC_Os05g14100 LOC_Os03g16500 LOC_Os01g62340 LOC_Os08g35840 LOC_Os03g03890 LOC_Os08g21490 LOC_Os07g48170 LOC_Os11g38980 LOC_Os04g19080 LOC_Os07g04750 LOC_Os09g16890 LOC_Os06g20650 LOC_Os04g19010 LOC_Os01g12000 LOC_Os07g44004 LOC_Os03g33730 LOC_Os11g27799 LOC_Os07g17450
LOC_Os11g01760 LOC_Os01g03510 LOC_Os12g08070 LOC_Os03g56170 LOC_Os06g24100 LOC_Os03g53790 LOC_Os06g50679 LOC_Os02g40640 LOC_Os07g20470 LOC_Os06g43650 LOC_Os10g06400 LOC_Os03g53800 LOC_Os02g51000 LOC_Os11g16310 LOC_Os08g18870 LOC_Os09g33860 LOC_Os01g13760 LOC_Os08g03825 LOC_Os03g07580 LOC_Os06g42800 LOC_Os12g23480 LOC_Os08g30550 LOC_Os06g23350 LOC_Os03g39390 LOC_Os07g42324
LOC_Os11g14040 LOC_Os02g41520 LOC_Os09g06210 LOC_Os11g03880 LOC_Os06g34640 LOC_Os02g17790 LOC_Os02g19310 LOC_Os06g12380 LOC_Os01g38600 LOC_Os10g01940 LOC_Os02g06420 LOC_Os01g19450 LOC_Os04g23620 LOC_Os08g35180 LOC_Os12g33500 LOC_Os03g39020 LOC_Os02g55610 LOC_Os09g35630 LOC_Os11g09190 LOC_Os09g09360 LOC_Os10g18550 LOC_Os10g39350 LOC_Os05g51780 LOC_Os02g26270 LOC_Os04g33930
LOC_Os03g32470 LOC_Os03g15070 LOC_Os06g40970 LOC_Os10g01420 LOC_Os06g05920 LOC_Os10g10110 LOC_Os04g52500 LOC_Os10g26320 LOC_Os12g29800 LOC_Os07g31300 LOC_Os07g10410 LOC_Os04g57080 LOC_Os01g18280 LOC_Os02g01210 LOC_Os07g13020 LOC_Os01g57240 LOC_Os06g07710 LOC_Os01g15990 LOC_Os08g08450 LOC_Os02g05280 LOC_Os07g13130 LOC_Os11g08729 LOC_Os08g15930 LOC_Os02g12010 LOC_Os05g08580
LOC_Os10g06810 LOC_Os07g22680 LOC_Os07g28770 LOC_Os05g06330 LOC_Os03g07680 LOC_Os09g06400 LOC_Os11g35910 LOC_Os11g28380 LOC_Os07g03350 LOC_Os04g46860 LOC_Os05g29820 LOC_Os04g40910 LOC_Os02g38250 LOC_Os05g39270 LOC_Os01g41190 LOC_Os12g08500 LOC_Os08g21970 LOC_Os02g25650 LOC_Os04g38940 LOC_Os01g27860 LOC_Os02g56690 LOC_Os01g40920 LOC_Os12g30650 LOC_Os06g33759 LOC_Os09g20120
LOC_Os12g32970 LOC_Os06g33790 LOC_Os10g08660 LOC_Os08g33150 LOC_Os05g28970 LOC_Os11g01842 LOC_Os03g24780 LOC_Os07g42290 LOC_Os11g34680 LOC_Os11g22870 LOC_Os02g24050 LOC_Os05g05500 LOC_Os07g28560 LOC_Os12g42200 LOC_Os05g35240 LOC_Os05g39130 LOC_Os09g16580 LOC_Os04g53960 LOC_Os03g20640 LOC_Os07g18030 LOC_Os07g36570 LOC_Os02g26120 LOC_Os01g28830 LOC_Os05g26410 LOC_Os02g55130
LOC_Os02g56420 LOC_Os06g30080 LOC_Os03g11350 LOC_Os01g42800 LOC_Os10g42160 LOC_Os04g13750 LOC_Os09g10940 LOC_Os09g12080 LOC_Os01g38650 LOC_Os12g05230 LOC_Os01g51830 LOC_Os02g31950 LOC_Os01g18320 LOC_Os03g33480 LOC_Os11g20190 LOC_Os02g28130 LOC_Os11g19030 LOC_Os08g27360 LOC_Os08g21500 LOC_Os07g31430
